Coenzyme A biosynthesis in Streptomyces nanshensis

Class: Cofactor biosynthesis. Proteins placed by automatic annotation (unreviewed entries).

Sub-pathway: CoA from (R)-pantothenate
Step 1 of 5: pantothenate kinase (EC 2.7.1.33). Genes: coaA (AN218_15290, A0A1E7L480), coaX (AN218_14830, A0A1E7L4E6), coaA (AN221_43830, A0A1E7LEY4), coaX (AN221_36925, A0A1E7LIB1)
  (R)-pantothenate + ATP = (R)-4'-phosphopantothenate + ADP + H(+) [RHEA:16373]
Step 3 of 5: phosphopantothenoylcysteine decarboxylase (EC 4.1.1.36); phosphopantothenate--cysteine ligase (CTP) (EC 6.3.2.5). Genes: coaBC (AN218_05195, A0A1E7LA84), coaBC (AN221_39595, A0A1E7LGT2)
  N-[(R)-4-phosphopantothenoyl]-L-cysteine + H(+) = (R)-4'-phosphopantetheine + CO2 [RHEA:16793]
  (R)-4'-phosphopantothenate + L-cysteine + CTP = N-[(R)-4-phosphopantothenoyl]-L-cysteine + CMP + diphosphate + H(+) [RHEA:19397]
Step 4 of 5: pantetheine-phosphate adenylyltransferase (EC 2.7.7.3). Genes: coaD (AN218_05315, A0A1E7LA46), coaD (AN221_00505, A0A1E7M3E7)
  (R)-4'-phosphopantetheine + ATP + H(+) = 3'-dephospho-CoA + diphosphate [RHEA:19801]
Step 5 of 5: dephospho-CoA kinase (EC 2.7.1.24). Genes: coaE (AN218_33335, A0A1E7KEZ4), coaE (AN221_27060, A0A1E7LM00)
  3'-dephospho-CoA + ATP = ADP + CoA + H(+) [RHEA:18245]
